# Protein biosynthesis > ribosome biogenesis > small ribosomal subunit (SSU) > SSU proteome > component RPS8

Organism: Solanum lycopersicum
Source: MapMan bin assignment (PLAZA 5.0)

Genes assigned to this bin (5):
- LOC101250510 (small ribosomal subunit protein eS8y)
- LOC101254603 (small ribosomal subunit protein eS8)
- LOC101256398 (small ribosomal subunit protein eS8)
- LOC101264059 (small ribosomal subunit protein eS8)
- LOC101267653 (small ribosomal subunit protein eS8)

Identifier: 17.1.3.1.9
Parent bin: Protein biosynthesis > ribosome biogenesis > small ribosomal subunit (SSU) > SSU proteome
